One subsystem of AGORA2 Anaerococcus hydrogenalis ACS 025 V Sch4, a genome-scale metabolic model of Anaerococcus hydrogenalis ACS 025 V Sch4, version 2.01: 17 reactions and 15 genes.

1. 5-Formyltetrahydrofolate:L-glutamate N-formiminotransferase
   5-formyltetrahydrofolate(2-) + L-glutamate <=> H+ + N-Formyl-L-glutamate + 5,6,7,8-Tetrahydrofolate  (cytosol)
   Genes: WP_004818164.1 or HMPREF9246_RS07490

2. Dihydrofolate Reductase, EC 1.5.1.3
   7,8-Dihydrofolate + H+ + NADPH <=> NADP+ + 5,6,7,8-Tetrahydrofolate  (cytosol)
   Genes: HMPREF9246_RS06750 or WP_004817960.1
   Rhea 15012; KEGG R00939; MetaNetX MNXR97401

3. TetrahydrofolateL-glutamate gamma-ligase (ADP-forming), EC 6.3.2.17
   ATP + L-glutamate + 5,6,7,8-Tetrahydrofolate => ADP + H+ + phosphate + Tetrahydrofolyl-[Glu](2)  (cytosol)
   Genes: HMPREF9246_RS02265 and HMPREF9246_RS02265
   MetaNetX MNXR82872

4. Formate-Tetrahydrofolate Ligase, EC 6.3.2.17
   ATP + Formate + 5,6,7,8-Tetrahydrofolate => 10-Formyltetrahydrofolate + ADP + phosphate  (cytosol)
   Genes: WP_004816534.1 or HMPREF9246_RS02905
   MetaNetX MNXR2319

5. Folylpolyglutamate Synthetase (10Fthf), EC 6.3.2.17
   10-Formyltetrahydrofolate + ATP + 4 L-glutamate => 10-formyltetrahydrofolate-[Glu](5) + ADP + 3 H2O + H+ + phosphate  (cytosol)
   Genes: HMPREF9246_RS02265 and HMPREF9246_RS02265
   MetaNetX MNXR81305

6. Methenyltetrahydrofolate Cyclohydrolase, EC 3.5.4.9
   H2O + 5,10-Methenyltetrahydrofolate <=> 10-Formyltetrahydrofolate + H+  (cytosol)
   Genes: (HMPREF9246_RS02905 or WP_004816534.1) or (HMPREF9246_RS08180 and HMPREF9246_RS08180)
   Rhea 23703; KEGG R01655; MetaNetX MNXR101748

7. Glutamate formiminotransferase (EC 2.1.2.5) @ Glutamate formyltransferase
   5-Formiminotetrahydrofolate + L-glutamate <=> N-Formimidoyl-L-glutamate + H+ + 5,6,7,8-Tetrahydrofolate  (cytosol)
   Genes: HMPREF9246_RS07490 or WP_004818164.1
   MetaNetX MNXR32839

8. Glycine Cleavage System, EC 2.1.2.10
   Glycine + NAD+ + 5,6,7,8-Tetrahydrofolate => CO2 + 5,10-Methylenetetrahydrofolate + NADH + Ammonium  (cytosol)
   Genes: WP_004817148.1 or HMPREF9246_RS04155
   MetaNetX MNXR83036

9. methylenetetrahydrofolate reductase NADPH2, EC 1.5.1.20
   5-Methyltetrahydrofolate + NADP+ <=> 2 H+ + 5,10-Methylenetetrahydrofolate + NADPH  (cytosol)
   Genes: WP_004817678.1 or HMPREF9246_RS05900
   MetaNetX MNXR3645

10. Methylenetetrahydrofolate Dehydrogenase (NADP), EC 1.5.1.5
   5,10-Methylenetetrahydrofolate + NADP+ <=> 5,10-Methenyltetrahydrofolate + NADPH  (cytosol)
   Genes: HMPREF9246_RS08180 and HMPREF9246_RS08180
   Rhea 22815; KEGG R01220; MetaNetX MNXR101749

11. aminomethyltransferase
   5-formyltetrahydrofolate(2-) + H+ <=> H2O + 5,10-Methenyltetrahydrofolate  (cytosol)
   Genes: HMPREF9246_RS04155 or WP_004817148.1
   MetaNetX MNXR2272

12. rxn03005
   N2-Formyl-N1-(5-phospho-D-ribosyl)glycinamide + 2 H+ + 5,6,7,8-Tetrahydrofolate <=> N1-(5-Phospho-D-ribosyl)glycinamide + H2O + 5,10-Methenyltetrahydrofolate  (cytosol)
   Genes: WP_004817148.1 or HMPREF9246_RS04155

13. Meso-diaminopimelate D-dehydrogenase, EC 1.4.1.16
   meso-2,6-Diaminoheptanedioate + H2O + NADP+ <=> H+ + L-2-Amino-6-oxopimelate + NADPH + Ammonium  (cytosol)
   Genes: HMPREF9246_RS09515 or WP_004817721.1
   MetaNetX MNXR93769

14. dihydropteroate synthase, EC 2.5.1.15
   2-Amino-4-hydroxy-6-hydroxymethyl-7,8-dihydropteridine + 4-Aminobenzoate => Dihydropteroate + H2O  (cytosol)
   Genes: WP_004818520.1
   MetaNetX MNXR1587

15. dihydrofolate synthase, EC 6.3.2.12
   ATP + Dihydropteroate + L-glutamate => ADP + 7,8-Dihydrofolate + H+ + phosphate  (cytosol)
   Genes: HMPREF9246_RS02265 and HMPREF9246_RS02265
   MetaNetX MNXR32670

16. dihydrofolate reductase, EC 1.5.1.3
   7,8-Dihydrofolate + NADP+ <=> Folate + NADPH  (cytosol)
   Genes: HMPREF9246_RS06750 or WP_004817960.1
   MetaNetX MNXR2269

17. dihydropteroate synthase, EC 2.5.1.15
   2-Amino-4-hydroxy-6-hydroxymethyl-7,8-dihydropteridine diphosphate + 4-Aminobenzoate => Dihydropteroate + Diphosphate  (cytosol)
   Genes: WP_004818520.1
   MetaNetX MNXR69004

Genes: WP_004818164.1, HMPREF9246_RS07490, HMPREF9246_RS09515, WP_004817721.1, HMPREF9246_RS06750, WP_004817960.1, HMPREF9246_RS02265, WP_004818520.1, HMPREF9246_RS04155, WP_004817148.1, WP_004816534.1, HMPREF9246_RS02905, WP_004817678.1, HMPREF9246_RS05900, HMPREF9246_RS08180

Subsystem: Folate metabolism